Propanoyl-CoA degradation in Fluviibacter phosphoraccumulans

Class: Metabolic intermediate metabolism. Proteins placed by automatic annotation (unreviewed entries).

Sub-pathway: succinyl-CoA from propanoyl-CoA
Step 1 of 3: propionyl-CoA carboxylase (EC 6.4.1.3). Genes: ICHIAU1_04560 (A0A679I719)
  propanoyl-CoA + hydrogencarbonate + ATP = (S)-methylmalonyl-CoA + ADP + phosphate + H(+) [RHEA:23720]
